Phosphonate and phosphinate metabolism - Sphingomonas alpina
KEGG pathway spap00440
Organism: Sphingomonas alpina (Prokaryotes > Bacteria > Alphaproteobacteria > Sphingomonas)
Derived from the reference map by orthology, which does not show that the pathway is active here.
Class: Metabolism > Metabolism of other amino acids

Natural products containing carbon-phosphorous bonds, so-called C-P compounds, are derivatives of phosphonate and phosphinate with substitution of alkyl group for hydrogen of phosphorus-hydrogen bonds. C-P compounds have been found in many organisms, but only protists and bacteria, mostly Actinobacteria, have biosynthetic capacity. A common reaction in the biosynthetic pathway is C-P bond forming reaction from phosphoenolpyruvate (PEP) to phosphonopyruvate (PnPy) catalyzed by PEP phosphomutase. 2-Aminoethylphosphonate (AEP) is the most abundant C-P compound in the natural world. AEP derivatives include phosphonoprotein, phosphonoglycan, and phosphonolipid. Other known C-P compounds are bioactive substances used in medicine (antibiotics) and agriculture (herbicide) such as fosfomycin, FR-33289, rhizocticin, and bialaphos.

Reactions:
Phosphonoacetaldehyde => Acetaldehyde. Phosphonoacetaldehyde + H2O <=> Acetaldehyde + Orthophosphate (R00747, EC 3.11.1.1). Catalysed by phosphonoacetaldehyde hydrolase: H3Z74_03725.
alpha-D-Ribose 1,2-cyclic phosphate 5-phosphate => D-Ribose 1,5-bisphosphate. alpha-D-Ribose 1,2-cyclic phosphate 5-phosphate + H2O <=> D-Ribose 1,5-bisphosphate (R10205, EC 3.1.4.55). Catalysed by phosphoribosyl 1,2-cyclic phosphate phosphodiesterase: H3Z74_09125.
N-Monomethyl-2-aminoethylphosphonate => Phosphonoacetaldehyde. N-Monomethyl-2-aminoethylphosphonate + Oxygen + H2O <=> Phosphonoacetaldehyde + Methylamine + Hydrogen peroxide (R13384, EC 1.5.3.27). Catalysed by 2-(methylaminoethyl)phosphonate oxidase: H3Z74_03730.
2-Aminoethylphosphonate => Phosphonoacetaldehyde. 2-Aminoethylphosphonate + Oxygen + H2O <=> Phosphonoacetaldehyde + Ammonia + Hydrogen peroxide (R13389, EC 1.5.3.27). Catalysed by 2-(methylaminoethyl)phosphonate oxidase: H3Z74_03730.

Compounds on the reference map, across all species:
Pyruvate; Acetate; Glycine; Formate; Phosphoenolpyruvate; Acetaldehyde; D-Ribose 5-phosphate; D-Ribose 1,5-bisphosphate; Methane; 3-Phosphonopyruvate; Phosphonoacetaldehyde; 2-Aminoethylphosphonate; L-Phosphinothricin; 2-Amino-3-phosphonopropanoate; CMP-2-aminoethylphosphonate; CMP-N-trimethyl-2-aminoethylphosphonate; Diacylglyceryl-2-aminoethylphosphonate; Diacylglyceryl-N-trimethyl-2-aminoethylphosphonate; Lipophosphonoglycan; (2-Amino-1-hydroxyethyl)phosphonate; N-Monomethyl-2-aminoethylphosphonate; N-Dimethyl-2-aminoethylphosphonate; Ceramide 2-aminoethylphosphonate; Phosphonoacetate; Ciliatocholate; 1-Carboxyvinyl carboxyphosphonate; 3-(Hydrohydroxyphosphoryl)pyruvate; 2-Hydroxyethylphosphonate; Hydroxymethylphosphonate; Phosphonoformate; Bialaphos; N-Trimethyl-2-aminoethylphosphonate; Rhizocticin B; 2-Oxo-4-phosphonobutanoate; FR 900098; Formylphosphonate; Rhizocticin A; Phosphonoformyl-CMP; 2-Phosphinomethylmalate; Deamino-alpha-keto-demethylphosphinothricin; N-Acetyldemethylphosphinothricin; N-Acetyldemethylphosphinothricin tripeptide; N-Acetylbialaphos; N-Acetylphosphinothricin; Rhizocticin C; Rhizocticin D; Demethylphosphinothricin; Methylphosphonate; alpha-D-Ribose 1-methylphosphonate 5-triphosphate; alpha-D-Ribose 1-methylphosphonate 5-phosphate; alpha-D-Ribose 1,2-cyclic phosphate 5-phosphate; D-Ribose 2,5-bisphosphate; 3-Phosphinomethylmalate; 2-Acetamidoethylphosphonate; N-Ethylacetamide; (R)-2-(Phosphonomethyl)malate

Related pathways:
Glycolysis / Gluconeogenesis; Pentose phosphate pathway; Glycine, serine and threonine metabolism
